23S rRNA modification in Clostridium colinum DSM 6011

Genome GCF_940677205.1 (Clostridia); 7 of 12 orthologous groups present.

- RlmH, 23S rRNA pseudoU1915 N3-methylase RlmH (COG1576; EC 2.1.1.177): NBW53_RS00120 (WP_250278117.1, 158 aa)
- RlmL, 23S rRNA G2445 N2-methylase RlmL (COG0116; EC 2.1.1.173): NBW53_RS02700 (WP_250278585.1, 380 aa)
- RlmN, 23S rRNA A2503 and tRNA A37 adenine C2-methylase RlmN (COG0820; EC 2.1.1.192): NBW53_RS01145 (WP_250278295.1, 343 aa)
- RlhA, 23S rRNA C2501 and tRNA U34 5'-hydroxylation protein RlhA/YrrN/YrrO (COG0826): NBW53_RS00225 (WP_250278136.1, 420 aa), NBW53_RS04085 (WP_250278811.1, 794 aa)
- RluA, 23S rRNA- or tRNA-specific pseudouridine synthase RluA (COG0564; EC 5.4.99.28;EC 5.4.99.29): NBW53_RS02165 (WP_250278485.1, 302 aa), NBW53_RS04630 (WP_250278916.1, 319 aa), NBW53_RS08235 (WP_250277796.1, 226 aa)
- MrnC, 23S rRNA maturation mini-RNase III (COG1939; EC 3.1.26.-): NBW53_RS02385 (WP_250278526.1, 130 aa)
- YhaM, 23S rRNA maturation 3'-5' exoribonuclease YhaM (COG3481): NBW53_RS05815 (WP_250277314.1, 313 aa)
Not found in this genome: RlmE (COG0293), RlmF (COG3129), RlmJ (COG2961), RlmK (COG1092), RlmM (COG2933)
